Pathway: Mismatch repair - Shewanella khirikhana
KEGG pathway skh03430
Organism: Shewanella khirikhana (Prokaryotes > Bacteria > other Gammaproteobacteria > Shewanella)
Projected from a reference pathway through KEGG orthologs, so not all of it need apply to this organism.
Class: Genetic Information Processing > Replication and repair

DNA mismatch repair (MMR) is a highly conserved biological pathway that plays a key role in maintaining genomic stability. MMR corrects DNA mismatches generated during DNA replication, thereby preventing mutations from becoming permanent in dividing cells. MMR also suppresses homologous recombination and was recently shown to play a role in DNA damage signaling. Defects in MMR are associated with genome-wide instability, predisposition to certain types of cancer including HNPCC, resistance to certain chemotherapeutic agents, and abnormalities in meiosis and sterility in mammalian systems. The Escherichia coli MMR pathway has been extensively studied and is well characterized. In E. coli, the mismatch-activated MutS-MutL-ATP complex licenses MutH to incise the nearest unmethylated GATC sequence. UvrD and an exonuclease generate a gap. This gap is filled by pol III and DNA ligase. The GATC sites are then methylated by Dam. Several human MMR proteins have been identified based on their homology to E. coli MMR proteins. These include human homologs of MutS and MutL. Although E. coli MutS and MutL proteins are homodimers, human MutS and MutL homologs are heterodimers. The role of hemimethylated dGATC sites as a signal for strand discrimination is not conserved from E. coli to human. Human MMR is presumed to be nick-directed in vivo, and is thought to discriminate daughter and template strands using a strand-specific nick.

## Genes
* mutS (STH12_00584): DNA mismatch repair protein MutS [K03555]
* mutL (STH12_02939): DNA mismatch repair protein MutL [K03572]
* mutH (STH12_00392): DNA mismatch repair protein MutH [K03573]
* uvrD (STH12_04124): DNA helicase II [K03657; EC 5.6.2.4]
* sbcB (STH12_01662): Exodeoxyribonuclease I [K01141; EC 3.1.11.1]
* xseA (STH12_02138): Exodeoxyribonuclease 7 large subunit [K03601; EC 3.1.11.6]
* xseB (STH12_02213): Exodeoxyribonuclease 7 small subunit [K03602; EC 3.1.11.6]
* recJ (STH12_02610): Single-stranded-DNA-specific exonuclease RecJ [K07462; EC 3.1.-.-]
* ssb (STH12_03051): Single-stranded DNA-binding protein [K03111]
* STH12_04258: single-stranded DNA-binding protein [K03111]
* dnaE (STH12_00712): DNA polymerase III subunit alpha [K02337; EC 2.7.7.7]
* dnaN (STH12_03661): DNA polymerase III subunit beta [K02338; EC 2.7.7.7]
* dnaX (STH12_00881): DNA polymerase III subunit tau [K02343; EC 2.7.7.7]
* holA (STH12_02387): DNA polymerase III subunit delta [K02340; EC 2.7.7.7]
* holB (STH12_01737): DNA polymerase III subunit delta' [K02341; EC 2.7.7.7]
* polC (STH12_01168): DNA polymerase III PolC-type [K02342; EC 2.7.7.7]
* dnaQ (STH12_01569): DNA polymerase III subunit epsilon [K02342; EC 2.7.7.7]
* holC (STH12_00315): DNA polymerase III subunit chi [K02339; EC 2.7.7.7]
* ligA_1 (STH12_01159): DNA ligase [K01972; EC 6.5.1.2]
* dam (STH12_03297): DNA adenine methylase [K06223; EC 2.1.1.72]
